EMBL GEMs Methyloversatilis discipulorum FAM1: NAD Metabolism
Organism: Methyloversatilis discipulorum FAM1
4 reactions and 3 genes.
The model file names no subsystems; reactions are grouped by the subsystem or pathway that their identifiers have in BiGG, VMH, KEGG or MetaCyc, so a group may be only a fragment of its pathway.

- ATP + Deamino-NAD+ + L-Glutamine + H2O -> AMP + L-Glutamate + H+ + Nicotinamide adenine dinucleotide + Diphosphate in the cytosol. Nicotinate-mononucleotide adenylyltransferase (EC 6.3.5.1), encoded by METFAM1_RS0101095.
- H2O + NMN -> Phosphate + N Ribosylnicotinamide C11H15N2O5 in the cytosol. Nicotinamide ribonucleotide phosphohydrolase (EC 3.1.3.5), encoded by soxB or METFAM1_RS0101635.
- H+ + Nicotinate + Alpha-D-Ribose 1-phosphate -> Phosphate + Nicotinate D-ribonucleoside in the cytosol. Nucleotide phosphatase (EC 2.4.2.1), no gene assigned.
- ATP + Nicotinate D-ribonucleoside -> ADP + H+ + Nicotinate D-ribonucleotide in the cytosol. Nicotinate D-ribonucleotide synthase (ATP) (EC 2.7.1.173), encoded by soxB or METFAM1_RS0101635.